Organism: Lutibaculum baratangense AMV1. Proteins placed by automatic annotation (unreviewed entries).

Member: cytochrome-c oxidase (EC 7.1.1.9). Genes: N177_3327 (V4RCY4), N177_2262 (V4RHZ0), N177_0936 (V4RK72), N177_2813 (V4TBX3)
  4 Fe(II)-[cytochrome c] + O2 + 8 H(+)(in) = 4 Fe(III)-[cytochrome c] + 2 H2O + 4 H(+)(out) [RHEA:11436]
Other members. Genes: N177_0939 (V4RMD9)

Pathway: oxidative phosphorylation (energy metabolism) in Lutibaculum baratangense AMV1.
